A KEGG organism pathway
Organism: Micrococcus luteus (Prokaryotes > Bacteria > Actinomycetota > Micrococcus)
The steps and any description are KEGG's general ones. This genome's genes are matched to them by orthology.

Genes:
  Mlut_05560: transcription-repair coupling factor Mfd [K03723; EC 5.6.2.4]
  Mlut_11280: Excinuclease ABC subunit A [K03701]
  Mlut_11190: Excinuclease ABC subunit B [K03702]
  Mlut_11300: Excinuclease ABC subunit C [K03703]
  Mlut_04260: ATP-dependent DNA helicase PcrA [K03657; EC 5.6.2.4]
  Mlut_15060: DNA/RNA helicase, superfamily I [K03657; EC 5.6.2.4]
  Mlut_15090: DNA/RNA helicase, superfamily I [K03657; EC 5.6.2.4]
  Mlut_11120: DNA polymerase I [K02335; EC 2.7.7.7]
  Mlut_05940: DNA ligase, NAD-dependent [K01972; EC 6.5.1.2]

Name of this pathway: Nucleotide excision repair - Micrococcus luteus
KEGG pathway mlu03420
Class: Genetic Information Processing > Replication and repair

Nucleotide excision repair (NER) is a mechanism to recognize and repair bulky DNA damage caused by compounds, environmental carcinogens, and exposure to UV-light. In humans hereditary defects in the NER pathway are linked to at least three diseases: xeroderma pigmentosum (XP), Cockayne syndrome (CS), and trichothiodystrophy (TTD). The repair of damaged DNA involves at least 30 polypeptides within two different sub-pathways of NER known as transcription-coupled repair (TCR-NER) and global genome repair (GGR-NER). TCR refers to the expedited repair of lesions located in the actively transcribed strand of genes by RNA polymerase II (RNAP II). In GGR-NER the first step of damage recognition involves XPC-hHR23B complex together with XPE complex (in prokaryotes, uvrAB complex). The following steps of GGR-NER and TCR-NER are similar.
